Carbon fixation in photosynthetic organisms - Coxiella mudrowiae
KEGG pathway cey00710
Organism: Coxiella mudrowiae (Prokaryotes > Bacteria > other Gammaproteobacteria > Coxiella)
Genes are placed on KEGG's reference pathway by orthology. The organism may not use every step.
Class: Metabolism > Energy metabolism

[Reductive pentose phosphate cycle (Calvin cycle) (module M00165, partly present)]
Step 1: CO2 + D-Ribulose 1,5-bisphosphate => 3-Phospho-D-glycerate. Reaction R00024. No gene is listed for this step.
Step 2: 3-Phospho-D-glycerate => 3-Phospho-D-glyceroyl phosphate. ATP + 3-Phospho-D-glycerate <=> ADP + 3-Phospho-D-glyceroyl phosphate (R01512, EC 2.7.2.3). Catalysed by phosphoglycerate kinase: pgk (CleRT_01500).
Step 3: 3-Phospho-D-glyceroyl phosphate => D-Glyceraldehyde 3-phosphate. D-Glyceraldehyde 3-phosphate + Orthophosphate + NAD+ <=> 3-Phospho-D-glyceroyl phosphate + NADH + H+ (R01061, EC 1.2.1.12). Catalysed by glyceraldehyde 3-phosphate dehydrogenase (phosphorylating): gap (CleRT_01490).
Step 4: D-Glyceraldehyde 3-phosphate <=> Glycerone phosphate (R01015, EC 5.3.1.1). Catalysed by triosephosphate isomerase (TIM): tpiA (CleRT_03580).
Step 5: D-Glyceraldehyde 3-phosphate + Glycerone phosphate => D-Fructose 1,6-bisphosphate. D-Fructose 1,6-bisphosphate <=> Glycerone phosphate + D-Glyceraldehyde 3-phosphate (R01068, EC 4.1.2.13). Catalysed by fructose-bisphosphate aldolase, class II: fbaA (CleRT_01520).
Step 6: D-Fructose 1,6-bisphosphate => D-Fructose 6-phosphate. Reaction R00762. No gene is listed for this step.
Step 7: D-Fructose 6-phosphate + D-Glyceraldehyde 3-phosphate <=> D-Erythrose 4-phosphate + D-Xylulose 5-phosphate (R01067, EC 2.2.1.1). Catalysed by transketolase: tkt (CleRT_01480).
Step 8: D-Erythrose 4-phosphate + Glycerone phosphate => Sedoheptulose 1,7-bisphosphate. Sedoheptulose 1,7-bisphosphate <=> Glycerone phosphate + D-Erythrose 4-phosphate (R01829, EC 4.1.2.13). Catalysed by fructose-bisphosphate aldolase, class II: fbaA.
Step 9: From the product of step 7: D-Erythrose 4-phosphate + D-Fructose 6-phosphate => Sedoheptulose 7-phosphate + D-Glyceraldehyde 3-phosphate. Reaction R08575. No gene is listed for this step.
Step 10: From the product of step 8: Sedoheptulose 1,7-bisphosphate => Sedoheptulose 7-phosphate. Reaction R01845. No gene is listed for this step.
Step 11: Sedoheptulose 7-phosphate + D-Glyceraldehyde 3-phosphate <=> D-Ribose 5-phosphate + D-Xylulose 5-phosphate (R01641, EC 2.2.1.1). Catalysed by transketolase: tkt.
Step 12: D-Ribose 5-phosphate <=> D-Ribulose 5-phosphate (R01056, EC 5.3.1.6). Catalysed by ribose 5-phosphate isomerase A: rpiA (CleRT_00640).
Step 13: From the product of step 11: D-Xylulose 5-phosphate => D-Ribulose 5-phosphate. D-Ribulose 5-phosphate <=> D-Xylulose 5-phosphate (R01529, EC 5.1.3.1). Catalysed by ribulose-phosphate 3-epimerase: rpe (CleRT_00940).
Step 14: D-Ribulose 5-phosphate => D-Ribulose 1,5-bisphosphate. Reaction R01523. No gene is listed for this step.

[Further reactions]
* Oxaloacetate => (S)-Malate. (S)-Malate + NAD+ <=> Oxaloacetate + NADH + H+ (R00342, EC 1.1.1.37). Catalysed by malate dehydrogenase: mdh (CleRT_08050).
* Oxaloacetate => Phosphoenolpyruvate. ATP + Oxaloacetate <=> ADP + Phosphoenolpyruvate + CO2 (R00341, EC 4.1.1.49). Catalysed by phosphoenolpyruvate carboxykinase (ATP): pckA (CleRT_15910).
